Pathway: Arachidonic acid metabolism - Pantherophis guttatus (corn snake)
KEGG pathway pgut00590
Organism: Pantherophis guttatus (corn snake) (Eukaryotes > Animals > Reptiles > Squamata)
Projected from a reference pathway through KEGG orthologs, so not all of it need apply to this organism.
Class: Metabolism > Lipid metabolism

Reactions:
Phosphatidylcholine <=> Arachidonate. Phosphatidylcholine + H2O <=> 1-Acyl-sn-glycero-3-phosphocholine + Arachidonate (R01317, EC 3.1.1.4). Catalysed by secretory phospholipase A2: 117662388, 117669626, 117669665, PLA2G2F (117669666), 117669669, PLA2G12B (117670631), PLA2G1B (117670753), PLA2G3 (117672179), 117675310, PLA2G10 (117679478), PLA2G12A (117679939); phospholipase B1, membrane-associated: PLB1 (117671801); cytosolic phospholipase A2: PLA2G4A (117661092), 117665639, 117665640, 117665641, 117665642, 117665643, 117665646, 117666101, 117666173, 117666175, PLA2G4C (117669031); HRAS-like suppressor 3: 117659047, 117670756, 117675793.
Arachidonate => Prostaglandin G2. Arachidonate + 2 Oxygen <=> Prostaglandin G2 (R01590, EC 1.14.99.1). Catalysed by prostaglandin-endoperoxide synthase 1: PTGS1 (117678050); prostaglandin-endoperoxide synthase 2: PTGS2 (117661093).
Prostaglandin G2 => Prostaglandin H2. Prostaglandin H2 + Acceptor + H2O <=> Prostaglandin G2 + Reduced acceptor (R00073, EC 1.14.99.1). Catalysed by prostaglandin-endoperoxide synthase 1: PTGS1; prostaglandin-endoperoxide synthase 2: PTGS2.
Prostaglandin F2alpha => 15-Keto-prostaglandin F2alpha. Prostaglandin F2alpha + NAD+ <=> 15-Keto-prostaglandin F2alpha + NADH + H+ (R02683, EC 1.1.1.141). Catalysed by 15-hydroxyprostaglandin dehydrogenase (NAD): HPGD (117680193).
Prostaglandin H2 <=> Prostaglandin E2 (R02265, EC 5.3.99.3). Catalysed by microsomal prostaglandin-E synthase 2: PTGES2 (117678049); microsomal prostaglandin-E synthase 1: PTGES (117676567); cytosolic prostaglandin-E synthase: PTGES3 (117662726).
Prostaglandin E2 => (5Z,13E)-11alpha-Hydroxy-9,15-dioxoprost-5,13-dienoate. Prostaglandin E2 + NAD+ <=> (5Z,13E)-11alpha-Hydroxy-9,15-dioxoprost-5,13-dienoate + NADH + H+ (R02580, EC 1.1.1.141). Catalysed by 15-hydroxyprostaglandin dehydrogenase (NAD): HPGD.
(5Z,13E)-11alpha-Hydroxy-9,15-dioxoprost-5,13-dienoate => (5Z)-11alpha-Hydroxy-9,15-dioxoprostanoate. (5Z)-11alpha-Hydroxy-9,15-dioxoprostanoate + NAD+ <=> (5Z,13E)-11alpha-Hydroxy-9,15-dioxoprost-5,13-dienoate + NADH + H+ (R04556, EC 1.3.1.48). Catalysed by prostaglandin reductase 3: PTGR3 (117672584); prostaglandin reductase 1: PTGR1 (117661577); prostaglandin reductase 2: PTGR2 (117665622).
(5Z,13E)-11alpha-Hydroxy-9,15-dioxoprost-5,13-dienoate => (5Z)-11alpha-Hydroxy-9,15-dioxoprostanoate. (5Z)-11alpha-Hydroxy-9,15-dioxoprostanoate + NADP+ <=> (5Z,13E)-11alpha-Hydroxy-9,15-dioxoprost-5,13-dienoate + NADPH + H+ (R04557, EC 1.3.1.48). Catalysed by prostaglandin reductase 3: PTGR3; prostaglandin reductase 1: PTGR1; prostaglandin reductase 2: PTGR2.
Prostaglandin E2 => Prostaglandin F2alpha. Prostaglandin F2alpha + NADP+ <=> Prostaglandin E2 + NADPH + H+ (R02581, EC 1.1.1.184, 1.1.1.189). Catalysed by carbonyl reductase 1: 117679055.
Prostaglandin H2 <=> Prostaglandin D2 (R02266, EC 5.3.99.2). Catalysed by prostaglandin-H2 D-isomerase: 117676549.
Prostaglandin H2 <=> Prostaglandin I2 (R02267, EC 5.3.99.4). Catalysed by prostacyclin synthase: PTGIS (117663569).
Prostaglandin H2 <=> Thromboxane A2 (R02268, EC 5.3.99.5). Catalysed by thromboxane-A synthase: TBXAS1 (117655849).
15(S)-HPETE => (15S)-15-Hydroxy-5,8,11-cis-13-trans-eicosatetraenoate. 2 Glutathione + 15(S)-HPETE <=> Glutathione disulfide + (15S)-15-Hydroxy-5,8,11-cis-13-trans-eicosatetraenoate + H2O (R07035, EC 1.11.1.12). Catalysed by phospholipid-hydroperoxide glutathione peroxidase: GPX4 (117668634).
15(S)-HPETE <=> 15H-11,12-EETA (R07042, EC 1.14.14.1). Catalysed by cytochrome P450 family 2 subfamily C: 117659140.
15(S)-HPETE <=> 11H-14,15-EETA (R07043, EC 1.14.14.1). Catalysed by cytochrome P450 family 2 subfamily C: 117659140.
Arachidonate => 5(S)-HPETE. Arachidonate + Oxygen <=> 5(S)-HPETE (R01595, EC 1.13.11.34). Catalysed by arachidonate 5-lipoxygenase: ALOX5 (117661247).
5(S)-HPETE => Leukotriene A4. 5(S)-HPETE <=> Leukotriene A4 + H2O (R03058, EC 1.13.11.34). Catalysed by arachidonate 5-lipoxygenase: ALOX5.
Leukotriene A4 => Leukotriene B4. Leukotriene A4 + H2O <=> Leukotriene B4 (R03057, EC 3.3.2.6). Catalysed by leukotriene-A4 hydrolase: LTA4H (117655895).
Leukotriene B4 => 12-Keto-leukotriene B4. Leukotriene B4 + NAD+ <=> 12-Keto-leukotriene B4 + H+ + NADH (R03863, EC 1.3.1.48). Catalysed by prostaglandin reductase 3: PTGR3; prostaglandin reductase 1: PTGR1; prostaglandin reductase 2: PTGR2.
Leukotriene B4 => 12-Keto-leukotriene B4. Leukotriene B4 + NADP+ <=> 12-Keto-leukotriene B4 + H+ + NADPH (R03864, EC 1.3.1.48). Catalysed by prostaglandin reductase 3: PTGR3; prostaglandin reductase 1: PTGR1; prostaglandin reductase 2: PTGR2.
Leukotriene A4 => Leukotriene C4. Leukotriene A4 + Glutathione <=> Leukotriene C4 (R03059, EC 4.4.1.20). Catalysed by leukotriene-C4 synthase: LTC4S (117655377).
Leukotriene C4 => Leukotriene D4. Leukotriene C4 + H2O <=> Leukotriene D4 + L-Glutamate (R09875, EC 3.4.19.14). Catalysed by gamma-glutamyltranspeptidase / glutathione hydrolase / leukotriene-C4 hydrolase: GGT1 (117677946), GGT5 (117677947).
5(S)-HPETE => 5(S)-HETE. 2 Glutathione + 5(S)-HPETE <=> Glutathione disulfide + 5(S)-HETE + H2O (R07034, EC 1.11.1.12). Catalysed by phospholipid-hydroperoxide glutathione peroxidase: GPX4.
12(S)-HPETE <=> Hepoxilin A3 (R07039, EC 5.4.4.7). Catalysed by hydroperoxy icosatetraenoate dehydratase/isomerase: 117657225, 117671250, 117671251, 117671255.
12(S)-HPETE <=> Hepoxilin B3 (R07040, EC 5.4.4.7). Catalysed by hydroperoxy icosatetraenoate dehydratase/isomerase: 117657225, 117671250, 117671251, 117671255.
12(S)-HPETE => 12(S)-HETE. 2 Glutathione + 12(S)-HPETE <=> Glutathione disulfide + 12(S)-HETE + H2O (R13043, EC 1.11.1.12). Catalysed by phospholipid-hydroperoxide glutathione peroxidase: GPX4.
12(S)-HPETE => 12-OxoETE. 12(S)-HPETE <=> 12-OxoETE + H2O (R13045, EC 4.2.1.152). Catalysed by hydroperoxy icosatetraenoate dehydratase/isomerase: 117657225, 117671250, 117671251, 117671255.
12(R)-HPETE => 12-OxoETE. 12(R)-HPETE <=> 12-OxoETE + H2O (R13044, EC 4.2.1.152). Catalysed by hydroperoxy icosatetraenoate dehydratase/isomerase: 117657225, 117671250, 117671251, 117671255.
Arachidonate => 20-HETE. Arachidonate + [Reduced NADPH---hemoprotein reductase] + Oxygen <=> 20-HETE + [Oxidized NADPH---hemoprotein reductase] + H2O (R07041, EC 1.14.14.80). Catalysed by long-chain fatty acid omega-monooxygenase: CYP2U1 (117679921).
Arachidonate => 19(S)-HETE. Arachidonate + [Reduced NADPH---hemoprotein reductase] + Oxygen <=> 19(S)-HETE + [Oxidized NADPH---hemoprotein reductase] + H2O (R07046, EC 1.14.14.80). Catalysed by long-chain fatty acid omega-monooxygenase: CYP2U1.
Arachidonate => 14,15-EET. Arachidonate + Oxygen + NADPH + H+ <=> 14,15-EET + NADP+ + H2O (R07048, EC 1.14.14.1). Catalysed by cytochrome P450 family 2 subfamily C: 117659140.
14,15-EET => 14,15-DHET. 14,15-EET + H2O <=> 14,15-DHET (R07108, EC 3.3.2.10). Catalysed by soluble epoxide hydrolase / lipid-phosphate phosphatase: EPHX2 (117667686).
Arachidonate => 11,12-EET. Arachidonate + Oxygen + NADPH + H+ <=> 11,12-EET + NADP+ + H2O (R07050, EC 1.14.14.1). Catalysed by cytochrome P450 family 2 subfamily C: 117659140.
11,12-EET => 11,12-DHET. 11,12-EET + H2O <=> 11,12-DHET (R07109, EC 3.3.2.10). Catalysed by soluble epoxide hydrolase / lipid-phosphate phosphatase: EPHX2.
Arachidonate => 8,9-EET. Arachidonate + Oxygen + NADPH + H+ <=> 8,9-EET + NADP+ + H2O (R07051, EC 1.14.14.1). Catalysed by cytochrome P450 family 2 subfamily C: 117659140.
8,9-EET => 8,9-DHET. 8,9-EET + H2O <=> 8,9-DHET (R07110, EC 3.3.2.10). Catalysed by soluble epoxide hydrolase / lipid-phosphate phosphatase: EPHX2.
Arachidonate => 5,6-EET. Arachidonate + Oxygen + NADPH + H+ <=> 5,6-EET + NADP+ + H2O (R07052, EC 1.14.14.1). Catalysed by cytochrome P450 family 2 subfamily C: 117659140.
5,6-EET => 5,6-DHET. 5,6-EET + H2O <=> 5,6-DHET (R07111, EC 3.3.2.10). Catalysed by soluble epoxide hydrolase / lipid-phosphate phosphatase: EPHX2.
Arachidonate => 16(R)-HETE. Arachidonate + Oxygen + NADPH + H+ <=> 16(R)-HETE + NADP+ + H2O (R07054, EC 1.14.14.1). Catalysed by cytochrome P450 family 2 subfamily C: 117659140.
